A KEGG organism pathway
Organism: Nocardia mangyaensis (Prokaryotes > Bacteria > Actinomycetota > Nocardia)
Genes are placed on KEGG's reference pathway by orthology. The organism may not use every step.

Genes
BOX37_05310: undecaprenyl-phosphate alpha-N-acetylglucosaminyl 1-phosphate transferase [K02851; EC 2.7.8.33, 2.7.8.35]

The pathway described above: Exopolysaccharide biosynthesis - Nocardia mangyaensis
KEGG pathway nsl00543
Class: Metabolism > Glycan biosynthesis and metabolism

Extracellular polysaccharides or exopolysaccharides (EPS) are diverse macromolecules synthesized by microorganisms and secreted into the surrounding environment. Major parts of biofilms for bacterial communities are formed by exopolysaccharides, such as colonic acid, alginate, Psl polysaccharide, poly-N-acetyl-glucosamine and vibrio polysaccharide. Other examples of EPSs include amylovoran and stewartan in plant-pathogenic bacteria, as well as industrially used xanthan.
